Tetrahydrofolate interconversion in Gordonia humi

Class: One-carbon metabolism. Proteins placed by automatic annotation (unreviewed entries).

Member: glycine hydroxymethyltransferase (EC 2.1.2.1). Genes: glyA (BKA16_002086, A0A840EYY2), glyA (BKA16_002359, A0A840F8G1)
  (6R)-5,10-methylene-5,6,7,8-tetrahydrofolate + glycine + H2O = (6S)-5,6,7,8-tetrahydrofolate + L-serine [RHEA:15481]
Member: methylenetetrahydrofolate reductase (NADH) (EC 1.5.1.54); methylenetetrahydrofolate reductase [NAD(P)H] (EC 1.5.1.20). Genes: BKA16_003458 (A0A840F4S6)
  (6S)-5-methyl-5,6,7,8-tetrahydrofolate + NAD(+) = (6R)-5,10-methylene-5,6,7,8-tetrahydrofolate + NADH + H(+) [RHEA:19821]
Member: methylenetetrahydrofolate dehydrogenase (NADP(+)) (EC 1.5.1.5); methenyltetrahydrofolate cyclohydrolase (EC 3.5.4.9). Genes: folD (BKA16_002205, A0A840EZI6)
  (6R)-5,10-methylene-5,6,7,8-tetrahydrofolate + NADP(+) = (6R)-5,10-methenyltetrahydrofolate + NADPH [RHEA:22812]
  (6R)-5,10-methenyltetrahydrofolate + H2O = (6R)-10-formyltetrahydrofolate + H(+) [RHEA:23700]
